Pathway: Base excision repair - Schaalia odontolytica
KEGG pathway soo03410
Organism: Schaalia odontolytica (Prokaryotes > Bacteria > Actinomycetota > Schaalia)
Genes are placed on KEGG's reference pathway by orthology. The organism may not use every step.
Class: Genetic Information Processing > Replication and repair

[Genes]
  FBF35_09085: uracil-DNA glycosylase [K03648; EC 3.2.2.27]
  FBF35_09595: A/G-specific adenine glycosylase [K03575; EC 3.2.2.31]
  FBF35_04335: Fpg/Nei family DNA glycosylase [K05522; EC 3.2.2.-, 4.2.99.18]
  FBF35_05405: DNA-3-methyladenine glycosylase I [K01246; EC 3.2.2.20]
  FBF35_09175: exodeoxyribonuclease III [K01142; EC 3.1.11.2]
  FBF35_08175: exodeoxyribonuclease III [K01142; EC 3.1.11.2]
  ligA (FBF35_06915): NAD-dependent DNA ligase LigA [K01972; EC 6.5.1.2]
